L-proline degradation into L-glutamate in Extensimonas vulgaris

Class: Amino-acid degradation. Proteins placed by automatic annotation (unreviewed entries).

Sub-pathway: L-glutamate from L-proline
Step 2 of 2: L-glutamate gamma-semialdehyde dehydrogenase (EC 1.2.1.88); proline dehydrogenase (EC 1.5.5.2). Genes: DFR45_101224 (A0A369ARF3)
  L-glutamate 5-semialdehyde + NAD(+) + H2O = L-glutamate + NADH + 2 H(+) [RHEA:30235]
  L-proline + a quinone = (S)-1-pyrroline-5-carboxylate + a quinol + H(+) [RHEA:23784]
